Virion - Ebolavirus, Lyssavirus and Morbillivirus - Acanthopagrus latus (yellowfin seabream)
KEGG pathway alat03265
Organism: Acanthopagrus latus (yellowfin seabream) (Eukaryotes > Animals > Fishes > other Teleostei)
Derived from the reference map by orthology, which does not show that the pathway is active here.
Class: Genetic Information Processing > Information processing in viruses

[Genes]
* nradd (119006853): tumor necrosis factor receptor superfamily member 16 [K02583]
* ngfrb (119010253): nerve growth factor receptor b [K02583]
* ngfra (119014688): tumor necrosis factor receptor superfamily member 16 [K02583]
* ncam3 (119005865): neural cell adhesion molecule [K06491]
* ncam1b (119013536): neural cell adhesion molecule [K06491]
* 119015499: neural cell adhesion molecule [K06491]
* ncam1a (119031080): neural cell adhesion molecule [K06491]
* nectin4b (119011481): poliovirus receptor-related 4 [K06593]
* nectin4a (119026927): poliovirus receptor-related 4 [K06593]
* npc1 (119010739): Niemann-Pick C1 protein [K12385]
